# Starch and sucrose metabolism - Granulicella tundricola
KEGG pathway acm00500
Organism: Granulicella tundricola (Prokaryotes > Bacteria > Acidobacteriota > Granulicella)
Projected from a reference pathway through KEGG orthologs, so not all of it need apply to this organism.
Class: Metabolism > Carbohydrate metabolism

Trehalose biosynthesis, D-glucose-1P => trehalose (module M00565, partly present):
Step 1: D-Glucose 1-phosphate => ADP-glucose. ATP + D-Glucose 1-phosphate <=> Diphosphate + ADP-glucose (R00948, EC 2.7.7.27). Catalysed by glucose-1-phosphate adenylyltransferase: AciX9_3077.
Step 2: ADP-glucose => Amylose. Reaction R02421. No gene is listed for this step.
Step 3: Amylose <=> Starch (R02110, EC 2.4.1.18). Catalysed by 1,4-alpha-glucan branching enzyme: AciX9_0973.
Step 4: Starch => Maltodextrin. Starch + n H2O <=> (n+1) Maltodextrin (R11261, EC 3.2.1.68). Catalysed by isoamylase: AciX9_4414, AciX9_2279, AciX9_2540, AciX9_0205.
Step 5: Maltodextrin <=> 1-alpha-D-[(1->4)-alpha-D-Glucosyl](n-1)-alpha-D-glucopyranoside (R01824, EC 5.4.99.15). Catalysed by (1->4)-alpha-D-glucan 1-alpha-D-glucosylmutase: AciX9_2881.
Step 6: 1-alpha-D-[(1->4)-alpha-D-Glucosyl](n-1)-alpha-D-glucopyranoside => alpha,alpha-Trehalose. 1-alpha-D-[(1->4)-alpha-D-Glucosyl](n-1)-alpha-D-glucopyranoside + H2O <=> alpha,alpha-Trehalose + Maltodextrin (R11256, EC 3.2.1.141). Catalysed by maltooligosyltrehalose trehalohydrolase: AciX9_2880.

Glycogen degradation, glycogen => glucose-6P (module M00855, partly present):
Step 1: Starch => D-Glucose 1-phosphate. Starch + Orthophosphate <=> Amylose + D-Glucose 1-phosphate (R02111, EC 2.4.1.1). Catalysed by glycogen phosphorylase: AciX9_2526, AciX9_0310; 4-alpha-glucanotransferase: AciX9_1204.
Step 2: D-Glucose 1-phosphate <=> D-Glucose 6-phosphate (R08639, EC 5.4.2.2). Catalysed by phosphoglucomutase: AciX9_2527, AciX9_2688.

Further reactions:
- D-Glucose 1-phosphate => UDP-glucose. UTP + D-Glucose 1-phosphate <=> Diphosphate + UDP-glucose (R00289, EC 2.7.7.9). Catalysed by UTP--glucose-1-phosphate uridylyltransferase: AciX9_0350.
- D-Glucose 1-phosphate => CDP-glucose. CTP + D-Glucose 1-phosphate <=> Diphosphate + CDP-glucose (R00956, EC 2.7.7.33). Catalysed by glucose-1-phosphate cytidylyltransferase: AciX9_0157.
- D-Glucose => D-Glucose 6-phosphate. ATP + D-Glucose <=> ADP + D-Glucose 6-phosphate (R00299, EC 2.7.1.2). Catalysed by glucokinase: AciX9_0439, AciX9_3496.
- alpha,alpha-Trehalose => D-Glucose. alpha,alpha-Trehalose + H2O <=> 2 D-Glucose (R00010, EC 3.2.1.28). Catalysed by alpha,alpha-trehalase: AciX9_4223.
- D-Glucose 6-phosphate <=> D-Fructose 6-phosphate (R00771, EC 5.3.1.9). Catalysed by glucose-6-phosphate isomerase: AciX9_1676.
- D-Glucose 1-phosphate + ADP-glucose => alpha-Maltose 1-phosphate. ADP-glucose + D-Glucose 1-phosphate <=> ADP + alpha-Maltose 1-phosphate (R11530, EC 2.4.1.342). Catalysed by alpha-maltose-1-phosphate synthase: AciX9_1042.
- alpha-Maltose 1-phosphate => Amylose. alpha-Maltose 1-phosphate + Amylose(n) <=> Orthophosphate + Amylose(n+2) (R09994, EC 2.4.99.16). Catalysed by starch synthase (maltosyl-transferring): AciX9_2883.
- Cellobiose => D-Glucose. Cellobiose + H2O <=> 2 D-Glucose (R00306, EC 3.2.1.21). Catalysed by beta-glucosidase: AciX9_3937, AciX9_1827, AciX9_0870, AciX9_1848, AciX9_0199, AciX9_3900; beta-glucosidase: AciX9_4207.
- Cellulose => Cellodextrin. Cellulose + H2O <=> Cellulose + Cellodextrin (R11307, EC 3.2.1.4). Catalysed by endoglucanase: AciX9_1473, AciX9_3975.
- Cellodextrin => Cellobiose + D-Glucose. Cellodextrin + (n-2) H2O <=> (n-2) D-Glucose + Cellobiose (R02887, EC 3.2.1.21). Catalysed by beta-glucosidase: AciX9_3937, AciX9_1827, AciX9_0870, AciX9_1848, AciX9_0199, AciX9_3900; beta-glucosidase: AciX9_4207.
- Cellodextrin <=> Cellobiose (R11308, EC 3.2.1.4). Catalysed by endoglucanase: AciX9_1473, AciX9_3975.
- Starch => D-Glucose. Starch + H2O <=> D-Glucose + Starch (R01790, EC 3.2.1.3). Catalysed by glucoamylase: AciX9_0430.
- Starch <=> Dextrin + Maltose (R02112, EC 3.2.1.1, 3.2.1.133). Catalysed by alpha-amylase: AciX9_1331; cyclomaltodextrinase / maltogenic alpha-amylase / neopullulanase: AciX9_3846; maltose alpha-D-glucosyltransferase / alpha-amylase: AciX9_2884.
- Maltose => D-Glucose. Maltose + H2O <=> 2 D-Glucose (R00028, EC 3.2.1.20). Catalysed by alpha-glucosidase: AciX9_0458, AciX9_0246, AciX9_4222.
- Maltose <=> alpha,alpha-Trehalose (R01557, EC 5.4.99.16). Catalysed by maltose alpha-D-glucosyltransferase / alpha-amylase: AciX9_2884.
- Maltose => D-Glucose + Amylose. Amylose + n D-Glucose <=> n Maltose (R05196, EC 2.4.1.25). Catalysed by 4-alpha-glucanotransferase: AciX9_1204.
- Dextrin => D-Glucose. Dextrin + H2O <=> D-Glucose + Dextrin (R01791, EC 3.2.1.10, 3.2.1.3). Catalysed by glucoamylase: AciX9_0430; oligo-1,6-glucosidase: AciX9_0202.
- Cyclomaltodextrin => Maltodextrin. Cyclomaltodextrin + H2O <=> Maltodextrin (R03122, EC 3.2.1.54). Catalysed by cyclomaltodextrinase / maltogenic alpha-amylase / neopullulanase: AciX9_3846.
- Maltodextrin => Maltose. Maltodextrin + H2O <=> Maltose (R11262, EC 3.2.1.1, 3.2.1.133). Catalysed by alpha-amylase: AciX9_1331; cyclomaltodextrinase / maltogenic alpha-amylase / neopullulanase: AciX9_3846; maltose alpha-D-glucosyltransferase / alpha-amylase: AciX9_2884.
- Sucrose => D-Glucose + D-Fructose. Sucrose + H2O <=> D-Fructose + D-Glucose (R00801, EC 3.2.1.10, 3.2.1.20). Catalysed by oligo-1,6-glucosidase: AciX9_0202; alpha-glucosidase: AciX9_0458, AciX9_0246, AciX9_4222.
- D-Fructose => D-Fructose 6-phosphate. ATP + D-Fructose <=> ADP + D-Fructose 6-phosphate (R00760, EC 2.7.1.4). Catalysed by fructokinase: AciX9_3208.
- Isomaltose => D-Glucose. Isomaltose + H2O <=> alpha-D-Glucose + D-Glucose (R01718, EC 3.2.1.10). Catalysed by oligo-1,6-glucosidase: AciX9_0202.
- UDP-glucose => Cellulose. UDP-glucose + Cellulose <=> UDP + Cellulose (R02889, EC 2.4.1.12). Catalysed by cellulose synthase (UDP-forming): AciX9_2052.
- beta-D-Glucoside => D-Glucose. beta-D-Glucoside + H2O <=> D-Glucose + ROH (R03527, EC 3.2.1.21). Catalysed by beta-glucosidase: AciX9_3937, AciX9_1827, AciX9_0870, AciX9_1848, AciX9_0199, AciX9_3900; beta-glucosidase: AciX9_4207.
